Organism: Coprococcus hominis (ex Arizal et al. 2022). Proteins placed by automatic annotation (unreviewed entries).

Member: D-alanine--D-alanine ligase (EC 6.3.2.4). Genes: ddl (H9Q76_00155, A0A7G9FMI2)
  2 D-alanine + ATP = D-alanyl-D-alanine + ADP + phosphate + H(+) [RHEA:11224]
Member: UDP-N-acetylmuramate dehydrogenase (EC 1.3.1.98). Genes: murB (H9Q76_04420, A0A7G9FPQ2)
  UDP-N-acetyl-alpha-D-muramate + NADP(+) = UDP-N-acetyl-3-O-(1-carboxyvinyl)-alpha-D-glucosamine + NADPH + H(+) [RHEA:12248]
Member: glutamate racemase (EC 5.1.1.3). Genes: murI (H9Q76_10070, A0A7G9FKK0)
  L-glutamate = D-glutamate [RHEA:12813]
Member: UDP-N-acetylmuramoyl-L-alanine--D-glutamate ligase (EC 6.3.2.9). Genes: murD (H9Q76_09000, A0A7G9FK03)
  UDP-N-acetyl-alpha-D-muramoyl-L-alanine + D-glutamate + ATP = UDP-N-acetyl-alpha-D-muramoyl-L-alanyl-D-glutamate + ADP + phosphate + H(+) [RHEA:16429]
Member: UDP-N-acetylglucosamine 1-carboxyvinyltransferase (EC 2.5.1.7). Genes: murA (H9Q76_00760, A0A7G9FMU3)
  phosphoenolpyruvate + UDP-N-acetyl-alpha-D-glucosamine = UDP-N-acetyl-3-O-(1-carboxyvinyl)-alpha-D-glucosamine + phosphate [RHEA:18681]
Member: UDP-N-acetylmuramate--L-alanine ligase (EC 6.3.2.8). Genes: murC (H9Q76_01200, A0A7G9FN28)
  UDP-N-acetyl-alpha-D-muramate + L-alanine + ATP = UDP-N-acetyl-alpha-D-muramoyl-L-alanine + ADP + phosphate + H(+) [RHEA:23372]
Member: UDP-N-acetylmuramoyl-L-alanyl-D-glutamate--2,6-diaminopimelate ligase (EC 6.3.2.13). Genes: murE (H9Q76_08825, A0A7G9FJW8)
  UDP-N-acetyl-alpha-D-muramoyl-L-alanyl-D-glutamate + meso-2,6-diaminopimelate + ATP = UDP-N-acetyl-alpha-D-muramoyl-L-alanyl-gamma-D-glutamyl-meso-2,6-diaminopimelate + ADP + phosphate + H(+) [RHEA:23676]
Member: peptidoglycan glycosyltransferase (EC 2.4.99.28). Genes: H9Q76_04885 (A0A7G9FPZ1)
  [GlcNAc-(1->4)-Mur2Ac(oyl-L-Ala-gamma-D-Glu-L-Lys-D-Ala-D-Ala)](n)-di-trans,octa-cis-undecaprenyl diphosphate + beta-D-GlcNAc-(1->4)-Mur2Ac(oyl-L-Ala-gamma-D-Glu-L-Lys-D-Ala-D-Ala)-di-trans,octa-cis-undecaprenyl diphosphate = [GlcNAc-(1->4)-Mur2Ac(oyl-L-Ala-gamma-D-Glu-L-Lys-D-Ala-D-Ala)](n+1)-di-trans,octa-cis-undecaprenyl diphosphate + di-trans,octa-cis-undecaprenyl diphosphate + H(+) [RHEA:23708]
Member: UDP-N-acetylmuramoyl-tripeptide--D-alanyl-D-alanine ligase (EC 6.3.2.10). Genes: murF (H9Q76_10680, A0A7G9FKV6)
  D-alanyl-D-alanine + UDP-N-acetyl-alpha-D-muramoyl-L-alanyl-gamma-D-glutamyl-meso-2,6-diaminopimelate + ATP = UDP-N-acetyl-alpha-D-muramoyl-L-alanyl-gamma-D-glutamyl-meso-2,6-diaminopimeloyl-D-alanyl-D-alanine + ADP + phosphate + H(+) [RHEA:28374]
Member: phospho-N-acetylmuramoyl-pentapeptide-transferase (EC 2.7.8.13). Genes: mraY (H9Q76_09005, A0A7G9FK04)
  UDP-N-acetyl-alpha-D-muramoyl-L-alanyl-gamma-D-glutamyl-meso-2,6-diaminopimeloyl-D-alanyl-D-alanine + di-trans,octa-cis-undecaprenyl phosphate = di-trans,octa-cis-undecaprenyl diphospho-N-acetyl-alpha-D-muramoyl-L-alanyl-D-glutamyl-meso-2,6-diaminopimeloyl-D-alanyl-D-alanine + UMP [RHEA:28386]
Member: undecaprenyldiphospho-muramoylpentapeptide beta-N-acetylglucosaminyltransferase (EC 2.4.1.227). Genes: murG (H9Q76_00075, A0A7G9FMG7)
  di-trans,octa-cis-undecaprenyl diphospho-N-acetyl-alpha-D-muramoyl-L-alanyl-D-glutamyl-meso-2,6-diaminopimeloyl-D-alanyl-D-alanine + UDP-N-acetyl-alpha-D-glucosamine = di-trans,octa-cis-undecaprenyl diphospho-[N-acetyl-alpha-D-glucosaminyl-(1->4)]-N-acetyl-alpha-D-muramoyl-L-alanyl-D-glutamyl-meso-2,6-diaminopimeloyl-D-alanyl-D-alanine + UDP + H(+) [RHEA:31227]
Member: lipid II isoglutaminyl synthase (glutamine-hydrolyzing) (EC 6.3.5.13). Genes: murT (H9Q76_03950, A0A7G9FPG3)
  beta-D-GlcNAc-(1->4)-Mur2Ac(oyl-L-Ala-gamma-D-Glu-L-Lys-D-Ala-D-Ala)-di-trans,octa-cis-undecaprenyl diphosphate + L-glutamine + ATP + H2O = beta-D-GlcNAc-(1->4)-Mur2Ac(oyl-L-Ala-D-isoglutaminyl-L-Lys-D-Ala-D-Ala)-di-trans,octa-cis-undecaprenyl diphosphate + L-glutamate + ADP + phosphate + H(+) [RHEA:57928]
  beta-D-GlcNAc-(1->4)-Mur2Ac(oyl-L-Ala-gamma-D-O-P-Glu-L-Lys-D-Ala-D-Ala)-di-trans,octa-cis-undecaprenyl diphosphate + NH4(+) = beta-D-GlcNAc-(1->4)-Mur2Ac(oyl-L-Ala-D-isoglutaminyl-L-Lys-D-Ala-D-Ala)-di-trans,octa-cis-undecaprenyl diphosphate + phosphate + H(+) [RHEA:57932]
  beta-D-GlcNAc-(1->4)-Mur2Ac(oyl-L-Ala-gamma-D-Glu-L-Lys-D-Ala-D-Ala)-di-trans,octa-cis-undecaprenyl diphosphate + ATP = beta-D-GlcNAc-(1->4)-Mur2Ac(oyl-L-Ala-gamma-D-O-P-Glu-L-Lys-D-Ala-D-Ala)-di-trans,octa-cis-undecaprenyl diphosphate + ADP [RHEA:59488]
Other members. Genes: murE (H9Q76_13395, A0A7G9FMA0), H9Q76_02870 (A0A7G9FNW8), H9Q76_06300 (A0A7G9FQP8), H9Q76_06340 (A0A7G9FQQ6), H9Q76_06350 (A0A7G9FQQ8)

Pathway: peptidoglycan biosynthesis (cell wall biogenesis) in Coprococcus hominis (ex Arizal et al. 2022).
